Hydrolases: acting on carbon-sulfur bonds (EC 3.13) in the metabolic network rhea_GLOVI of Gloeobacter violaceus (strain ATCC 29082 / PCC 7421)

- adenosylhomocysteinase: S-adenosyl-L-homocysteine + H2O <=> adenosine + L-homocysteine [generic compartment 1]. Genes: ahcY. EC 3.13.2.1
